Organism: Gossypium hirsutum
Source: MapMan bin assignment (PLAZA 5.0)

Component (35):
Gohir.A02G080200 Gohir.D02G088000 Gohir.A05G263400 Gohir.A13G191200 Gohir.D11G086500 Gohir.A11G081800 Gohir.D12G225800 Gohir.A06G026000 Gohir.D04G103100 Gohir.A05G212300 Gohir.A12G240900 Gohir.D05G215500 Gohir.D03G030700 Gohir.D12G242200 Gohir.D13G162200 Gohir.D08G194200 Gohir.A09G137600 Gohir.D06G023100 Gohir.D05G265700 Gohir.D12G247500 Gohir.A10G089300 Gohir.A08G175500 Gohir.D09G137000 Gohir.D10G055100 Gohir.A12G223200
Gohir.D03G054900 Gohir.A02G125800 Gohir.A10G053300 Gohir.A12G246800 Gohir.A05G033300 Gohir.D10G098800 Gohir.A02G149700 Gohir.A13G157400 Gohir.D13G196600 Gohir.D05G034800

Cofactor component (11):
Gohir.A03G051100, Gohir.A08G216900, Gohir.A11G250400, Gohir.A12G115500, Gohir.A12G115700, Gohir.A13G169000, Gohir.D03G116600, Gohir.D08G233900, Gohir.D12G119100, Gohir.D12G119300, Gohir.D13G174400

MapMan bin: RNA biosynthesis > transcriptional regulation > GRF-GIF transcription factor complex
Identifier: 15.5.50
Parent bin: RNA biosynthesis > transcriptional regulation
Child terms with annotated genes: RNA biosynthesis > transcriptional regulation > GRF-GIF transcription factor complex > component GRF (35); RNA biosynthesis > transcriptional regulation > GRF-GIF transcription factor complex > cofactor component GIF (11)
